Organism: Brassica napus
Source: MapMan bin assignment (PLAZA 5.0)

Genes assigned to this bin (25):
C09p17340, A03p01850, C05p63230, C07p48540, A08p15250, A01p41610, C08p44060, A03p52650, A09p60600, A05p43650, C07p51090, A09p00840, A09p14420, A04p10330, C04p64100, C09p17630, A01p41380, A03p50290, C09p00030, A04p26680, BNapus_Darmor_BZH_scaffold_78p00330, C04p43840, A09p14530, C03p02210, C03p83490

MapMan bin: Solute transport > carrier-mediated transport > APC superfamily > APC family > cationic amino acid transporter (CAT)
Identifier: 24.2.3.5.2
Parent bin: Solute transport > carrier-mediated transport > APC superfamily > APC family
